A KEGG organism pathway
Organism: Candidatus Odyssella acanthamoebae (Prokaryotes > Bacteria > Alphaproteobacteria > Odyssella)
Projected from a reference pathway through KEGG orthologs, so not all of it need apply to this organism.

Reaction sequence 1:
1) D-Fructose 6-phosphate => D-Glucosamine 6-phosphate. L-Glutamine + D-Fructose 6-phosphate <=> L-Glutamate + D-Glucosamine 6-phosphate (R00768, EC 2.6.1.16). Catalysed by glutamine---fructose-6-phosphate transaminase (isomerizing): ID47_11705.
2) D-Glucosamine 6-phosphate <=> alpha-D-Glucosamine 1-phosphate. alpha-D-Glucosamine 1-phosphate <=> D-Glucosamine 6-phosphate (R02060, EC 5.4.2.10). Catalysed by phosphoglucosamine mutase: ID47_04625.
3) alpha-D-Glucosamine 1-phosphate => N-Acetyl-alpha-D-glucosamine 1-phosphate. Acetyl-CoA + alpha-D-Glucosamine 1-phosphate <=> CoA + N-Acetyl-alpha-D-glucosamine 1-phosphate (R05332, EC 2.3.1.157). Catalysed by bifunctional UDP-N-acetylglucosamine pyrophosphorylase / glucosamine-1-phosphate N-acetyltransferase: ID47_11710.
4) N-Acetyl-alpha-D-glucosamine 1-phosphate => UDP-N-acetyl-alpha-D-glucosamine. UTP + N-Acetyl-alpha-D-glucosamine 1-phosphate <=> Diphosphate + UDP-N-acetyl-alpha-D-glucosamine (R00416, EC 2.7.7.23). Catalysed by bifunctional UDP-N-acetylglucosamine pyrophosphorylase / glucosamine-1-phosphate N-acetyltransferase: ID47_11710.
5) UDP-N-acetyl-alpha-D-glucosamine => UDP-N-acetyl-3-(1-carboxyvinyl)-D-glucosamine. Phosphoenolpyruvate + UDP-N-acetyl-alpha-D-glucosamine <=> UDP-N-acetyl-3-(1-carboxyvinyl)-D-glucosamine + Orthophosphate (R00660, EC 2.5.1.7). Catalysed by UDP-N-acetylglucosamine 1-carboxyvinyltransferase: ID47_09495.
6) UDP-N-acetyl-3-(1-carboxyvinyl)-D-glucosamine => UDP-N-acetylmuramate. UDP-N-acetylmuramate + NAD+ <=> UDP-N-acetyl-3-(1-carboxyvinyl)-D-glucosamine + NADH + H+ (R03191, EC 1.3.1.98). Catalysed by UDP-N-acetylmuramate dehydrogenase: ID47_06440. Alternatively: UDP-N-acetylmuramate + NADP+ <=> UDP-N-acetyl-3-(1-carboxyvinyl)-D-glucosamine + NADPH + H+ (R03192, EC 1.3.1.98). Catalysed by UDP-N-acetylmuramate dehydrogenase: ID47_06440.

Reaction sequence 2 (genes listed for only part of it):
1) 1,6-Anhydro-N-acetyl-beta-muramate => N-Acetylmuramic acid 6-phosphate. ATP + 1,6-Anhydro-N-acetyl-beta-muramate + H2O <=> ADP + N-Acetylmuramic acid 6-phosphate (R12755, EC 2.7.1.170). Catalysed by anhydro-N-acetylmuramic acid kinase: ID47_01655.
2) N-Acetylmuramic acid 6-phosphate => N-Acetylmuramate. Reaction R11785. No gene is listed for this step.
3) N-Acetylmuramate => N-Acetylmuramic acid alpha-1-phosphate. N-Acetylmuramate + ATP <=> N-Acetylmuramic acid alpha-1-phosphate + ADP (R11024, EC 2.7.1.221). Catalysed by N-acetylmuramate 1-kinase: ID47_11540.
4) N-Acetylmuramic acid alpha-1-phosphate => UDP-N-acetylmuramate. N-Acetylmuramic acid alpha-1-phosphate + UTP <=> UDP-N-acetylmuramate + Diphosphate (R11025, EC 2.7.7.99). Catalysed by N-acetyl-alpha-D-muramate 1-phosphate uridylyltransferase: ID47_11535.

Further reactions:
- D-Glucose 1-phosphate <=> UDP-glucose. UTP + D-Glucose 1-phosphate <=> Diphosphate + UDP-glucose (R00289, EC 2.7.7.9). Catalysed by UTP--glucose-1-phosphate uridylyltransferase: ID47_00245.
- D-Mannose 6-phosphate <=> D-Mannose 1-phosphate (R01818, EC 5.4.2.8). Catalysed by phosphomannomutase: ID47_00250.
- UDP-glucuronate <=> UDP-D-galacturonate (R01385, EC 5.1.3.6). Catalysed by UDP-glucuronate 4-epimerase: ID47_08300.
- UDP-N-acetyl-alpha-D-glucosamine <=> UDP-N-acetyl-D-mannosamine (R00420, EC 5.1.3.14). Catalysed by UDP-N-acetylglucosamine 2-epimerase (non-hydrolysing): ID47_09715.
- N-Acetyl-D-glucosamine => N-Acetyl-alpha-D-glucosamine 1-phosphate. N-Acetyl-D-glucosamine + ATP <=> N-Acetyl-alpha-D-glucosamine 1-phosphate + ADP (R08968, EC 2.7.1.162, 2.7.1.-). Catalysed by N-acetylmuramate 1-kinase: ID47_11540.

Other genes on the map:
- ID47_10130: GDP-mannose dehydrogenase [K02474; EC 1.1.1.136, 1.1.1.-]

Name of this pathway: Amino sugar and nucleotide sugar metabolism - Candidatus Odyssella acanthamoebae
KEGG pathway paca00520
Class: Metabolism > Glycan biosynthesis and metabolism

Modules complete in this genome:
- UDP-GlcNAc biosynthesis, prokaryotes, Fru-6P => UDP-GlcNAc (M00909)
- UDP-MurNAc biosynthesis, Fru-6P => UDP-MurNAc (M00995)
